Exchange and demand reactions in Sphingobium lactosutens DS20
Subsystem of EMBL GEMs Sphingobium lactosutens DS20, a genome-scale metabolic model of Sphingobium lactosutens DS20. It holds 162 reactions.

Boundary reactions, extracellular space, both ways: D-Glucose; H2O; H+; 2-Phosphoglycolate; 3,4-Dihydroxybenzoate; 3,4-Dihydroxy-trans-cinnamate; L-Leucine; 3 Hydroxyphenylacetic acid; 3-Methylbutanoic acid; L-alanine-D-glutamate-meso-2,6-diaminoheptanedioate; 4-Hydroxybenzoate; L-Alanine; Chloride; L-alanine-D-glutamate-meso-2,6-diaminoheptanedioate-D-alanine; Dextrin; L-Arabinose; L Arabinitol; 4-Aminobutanoate; Acetaldehyde; Acetate; Choline; Phosphate; Ammonium; 2-Oxoglutarate; L-Malate; D-Alanyl-D-alanine; L-Cysteine; L-Arginine; Cys-Gly; D Arabinose; Fe3+; L-Lysine; Ornithine; L-Aspartate; Arsenite; Arsenate; Potassium; L-Proline; Beta-Alanine; Cellobiose; Methanol; Butanesulfonate; Butyrate (n-C4:0); Benzyl alcohol; Benzoate; Calcium; Choline sulfate; Citrate; Magnesium; Mn2+; Co2+; Zinc; Succinate; Formate; Oxalate; CO2; Coenzyme A; Coniferol; Cu2+; Cu+; O2; L-Glutamate; Cytidine; Diacetyl; Decanoate (n-C10:0); Deoxycytidine; Dodecanoate (n-C12:0); Dimethyl sulfide; Dimethyl sulfoxide; D-Galacturonate; Hexadecanoate (n-C16:0); Hexadecenoate (n-C16:1); Octadecanoate (n-C18:0); Octadecenoate (n-C18:1); Tetradecanoate (n-C14:0); Ethanol; H2; Fe2+; Enterochelin; Fe-enterobactin; Folate; D-Fructose; L-Fucose; Fumarate; Sn-Glycero-3-phosphoethanolamine; Glycerophosphoglycerol; D-Galactose; D-Galactonate; Reduced glutathione; D-Gluconate; D-Glucuronate; Beta-1,3/1,4-glucan (Barley, n=6, Glc beta1->3,4 Glc); Beta-1,3/1,4-glucan (Barley, n=4, Glc beta1->3,4 Glc); Glycerol 3-phosphate; Glycine betaine; Glycerol; Guanine; Hydrogen sulfide; 3-hydroxycinnamic acid; Hexanesulfonate; L-Homoserine; 4-Hydroxyphenylacetate; 3-(3-hydroxy-phenyl)propionate; Hypoxanthine; Taurine; Isobutyrate; Isocitrate; L-Isoleucine; Alpha L Arabinan; Lactose; Laminaribiose; Laminarin (n=30 repeat units, beta -1,3 glc); D-Malate; Maltoheptaose; Melibiose; Molybdate; Undecaprenyl diphosphate; Nitrous oxide; Nitrogen; Nitrite; Nitrate; Nitric oxide; Uridine; Oxaloacetate; Undecaprenyl diphosphate galactose-rhamnose-mannose-abequose-acetyl; Octanoate (n-C8:0); Orotate; Phenylacetic acid; Phthiocerol dimycocerosate A (Mtb); (R)-Pantothenate; Propionate (n-C3:0); Phenylpropanoate; L-Prolinylglycine; Pyruvate; Sulfate; L-Valine; Spermidine; Salmochelin-S4-Fe-III; Salmochelin-S4; D-Sorbitol; Shikimate; Sulfite; Sulfur; Trans 4 Hydroxycinnamate; Thymidine; Toluene; Trehalose; Thiosulfate; Tetradecenoate (n-C14:1); Undecaprenyl phosphate.
Boundary reactions, extracellular space, both ways: Vanillin; Vanillate; Xylan (4 backbone units, 1 glcur side chain); Xylotriose; Xylobiose.
Boundary reactions, cytosol, leaves the system: P-Cresol; 4-Hydroxy-benzyl alcohol; 5'-deoxyribose; Bis-molybdopterin guanine dinucleotide; Heme O; Lipoate (protein bound); Siroheme.